A KEGG organism pathway
Organism: Spinacia oleracea (spinach) (Eukaryotes > Plants > Eudicots > Goosefoot family)
Projected from a reference pathway through KEGG orthologs, so not all of it need apply to this organism.

Reaction sequence 1
(1) Pectin => Pectate. Pectin + n H2O <=> n Methanol + Pectate (R02362, EC 3.1.1.11). Catalysed by pectinesterase: 110775883, 110775917, 110776187, 110776450, 110776931, 110776935, 110778391, 110778774, 110781344, 110782262, 110782379, 110782721, 110787198, 110789718, 110790561, 110790562, 110790564, 110790967, 110791513, 110792045, 110792090, 110796485, 110796673, 110796693, 110796694, 110796695, 110796696, 110797398, 110798264, 110799979, 110799982, 110801555, 110801559, 110802997, 110803083, 110805876.
(2) Pectate => Digalacturonate. Pectate + H2O <=> Digalacturonate + Pectate (R02360, EC 3.2.1.15). Catalysed by polygalacturonase: 110776565, 110778090, 110778790, 110778791, 110778794, 110783045, 110783258, 110784636, 110786285, 110786751, 110786754, 110788920, 110791933, 110793543, 110793544, 110793546, 110795855, 110802020.
(3) Digalacturonate => D-Galacturonate. Digalacturonate + H2O <=> 2 D-Galacturonate (R07413, EC 3.2.1.67). Catalysed by galacturan 1,4-alpha-galacturonidase: 110781607, 110781733, 110782219, 110784513, 110784763, 110784843, 110785541, 110786596, 110799624, 110799820, 110801578, 110801579, 110804571, 110804933, 110805872, 130472088.

Reaction sequence 2
(1) myo-Inositol => D-Glucuronate. myo-Inositol + Oxygen <=> D-Glucuronate + H2O (R01184, EC 1.13.99.1). Catalysed by inositol oxygenase: 110775633.
(2) D-Glucuronate <=> D-Glucuronate 1-phosphate. ATP + D-Glucuronate <=> ADP + D-Glucuronate 1-phosphate (R01476, EC 2.7.1.43). Catalysed by glucuronokinase: 110795445.
(3) D-Glucuronate 1-phosphate <=> UDP-glucuronate. UTP + D-Glucuronate 1-phosphate <=> Diphosphate + UDP-glucuronate (R01381, EC 2.7.7.64). Catalysed by UDP-sugar pyrophosphorylase: 110782013.

Further reactions
UDP-glucose <=> UDP-glucuronate. UDP-glucose + H2O + 2 NAD+ <=> UDP-glucuronate + 2 NADH + 2 H+ (R00286, EC 1.1.1.22). Catalysed by UDPglucose 6-dehydrogenase: 110778745, 110789869, 110795915.
D-Glucuronate <=> L-Gulonate. L-Gulonate + NADP+ <=> D-Glucuronate + NADPH + H+ (R01481, EC 1.1.1.2). Catalysed by alcohol dehydrogenase (NADP+): 110785407, 110793140, 110794749, 110794792.
Xylitol <=> D-Xylulose. Xylitol + NAD+ <=> D-Xylulose + NADH + H+ (R01896, EC 1.1.1.14). Catalysed by L-iditol 2-dehydrogenase: 110779980, 110782454, 110786027, 110796660.
D-Xylulose <=> D-Xylulose 5-phosphate. ATP + D-Xylulose <=> ADP + D-Xylulose 5-phosphate (R01639, EC 2.7.1.17). Catalysed by xylulokinase: 110775326.
D-Glucose 1-phosphate => UDP-glucose. UTP + D-Glucose 1-phosphate <=> Diphosphate + UDP-glucose (R00289, EC 2.7.7.64, 2.7.7.9). Catalysed by UTP--glucose-1-phosphate uridylyltransferase: 110795345; UDP-sugar pyrophosphorylase: 110782013.
D-Xylose <=> D-Xylulose (R01432, EC 5.3.1.5). Catalysed by xylose isomerase: 110783082.
Pectate => D-Galacturonate. Pectate + H2O <=> D-Galacturonate + Pectate (R01982, EC 3.2.1.15, 3.2.1.67). Catalysed by polygalacturonase: 110776565, 110778090, 110778790, 110778791, 110778794, 110783045, 110783258, 110784636, 110786285, 110786751, 110786754, 110788920, 110791933, 110793543, 110793544, 110793546, 110795855, 110802020; galacturan 1,4-alpha-galacturonidase: 110781607, 110781733, 110782219, 110784513, 110784763, 110784843, 110785541, 110786596, 110799624, 110799820, 110801578, 110801579, 110804571, 110804933, 110805872, 130472088.
Pectate => 4-(4-Deoxy-alpha-D-gluc-4-enuronosyl)-D-galacturonate. Pectate <=> 4-(4-Deoxy-alpha-D-gluc-4-enuronosyl)-D-galacturonate + Pectate (R02361, EC 4.2.2.2). Catalysed by pectate lyase: 110776521, 110778168, 110781954, 110784440, 110785137, 110786054, 110788774, 110788777, 110790510, 110791183, 110793638, 110794560, 110798602, 110800068.
D-Ribulose 5-phosphate <=> D-Xylulose 5-phosphate (R01529, EC 5.1.3.1). Catalysed by ribulose-phosphate 3-epimerase: 110796619, 110799621.
D-Ribulose <=> D-Ribulose 5-phosphate. ATP + D-Ribulose <=> ADP + D-Ribulose 5-phosphate (R01526, EC 2.7.1.47). Catalysed by D-ribulokinase: 110779486; D-ribulokinase: 110789567.

Compounds on the reference map, across all species
Pyruvate; 2-Oxoglutarate; UDP-glucose; D-Glucose 1-phosphate; Glycerone phosphate; Glycerol; UDP-glucuronate; D-Xylose; D-Glucuronate; D-Ribulose 5-phosphate; 2-Dehydro-3-deoxy-D-gluconate; D-Arabinose; D-Xylulose 5-phosphate; L-Arabinose; Glycolaldehyde; D-Ribulose; D-Xylulose; L-Xylulose; D-Galacturonate; Xylitol; 2,5-Dioxopentanoate; Pectate; Ribitol; D-Lyxose; D-Xylonate; L-Ribulose; D-Mannonate; L-Arabitol; D-Tagaturonate; 3-Dehydro-L-gulonate; Pectin; CDP-ribitol; L-Gulonate; D-Altronate; D-Fructuronate; D-Ribitol 5-phosphate; L-Ribulose 5-phosphate; L-Lyxose; D-Arabitol; D-Xylonolactone; Digalacturonate; L-Glyceraldehyde; D-Xylono-1,4-lactone; beta-D-Glucuronoside; L-Xylulose 5-phosphate; 2-Dehydro-3-deoxy-D-xylonate; 5-Dehydro-4-deoxy-D-glucuronate; (4S)-4,6-Dihydroxy-2,5-dioxohexanoate; (4R,5S)-4,5,6-Trihydroxy-2,3-dioxohexanoate; D-Glucuronate 1-phosphate; L-Xylonate; L-Lyxonate; 4-(4-Deoxy-alpha-D-gluc-4-enuronosyl)-D-galacturonate; L-Xylulose 1-phosphate; 3-Dehydro-L-gulonate 6-phosphate; L-Galactonate; 2-Dehydro-3-deoxy-L-galactonate; D-Ribulose 1-phosphate; 4-Deoxy-L-threo-hex-4-enopyranuronate

This pathway is Pentose and glucuronate interconversions - Spinacia oleracea (spinach).
KEGG pathway soe00040
Class: Metabolism > Carbohydrate metabolism

Modules complete in this genome
Pectin degradation (M00081)
UDP-GlcA biosynthesis, myo-inositol => GlcA => UDP-GlcA (M00994)

Related pathways
Glycolysis / Gluconeogenesis; Citrate cycle (TCA cycle); Pentose phosphate pathway; Galactose metabolism; Ascorbate and aldarate metabolism; Amino sugar and nucleotide sugar metabolism; Glycerolipid metabolism; Inositol phosphate metabolism; Riboflavin metabolism
